Peptidoglycan biosynthesis in Rugosimonospora africana

Class: Cell wall biogenesis. Proteins placed by automatic annotation (unreviewed entries).

Member: D-alanine--D-alanine ligase (EC 6.3.2.4). Genes: ddlA_1 (Raf01_13840, A0A8J3VNT3), ddlA_2 (Raf01_17430, A0A8J3VPM2), ddl (Raf01_80450, A0A8J3VVM9)
  2 D-alanine + ATP = D-alanyl-D-alanine + ADP + phosphate + H(+) [RHEA:11224]
Member: UDP-N-acetylmuramate dehydrogenase (EC 1.3.1.98). Genes: murB (Raf01_83060, A0A8J3QZG4)
  UDP-N-acetyl-alpha-D-muramate + NADP(+) = UDP-N-acetyl-3-O-(1-carboxyvinyl)-alpha-D-glucosamine + NADPH + H(+) [RHEA:12248]
Member: glutamate racemase (EC 5.1.1.3). Genes: murI (Raf01_10580, A0A8J3QLP4)
  L-glutamate = D-glutamate [RHEA:12813]
Member: UDP-N-acetylmuramoyl-L-alanine--D-glutamate ligase (EC 6.3.2.9). Genes: murD (Raf01_72280, A0A8J3R2M7)
  UDP-N-acetyl-alpha-D-muramoyl-L-alanine + D-glutamate + ATP = UDP-N-acetyl-alpha-D-muramoyl-L-alanyl-D-glutamate + ADP + phosphate + H(+) [RHEA:16429]
Member: UDP-N-acetylglucosamine 1-carboxyvinyltransferase (EC 2.5.1.7). Genes: murA_1 (Raf01_16480, A0A8J3QQS9), murA_2 (Raf01_69060, A0A8J3QYT1)
  phosphoenolpyruvate + UDP-N-acetyl-alpha-D-glucosamine = UDP-N-acetyl-3-O-(1-carboxyvinyl)-alpha-D-glucosamine + phosphate [RHEA:18681]
Member: UDP-N-acetylmuramate--L-alanine ligase (EC 6.3.2.8). Genes: murC (Raf01_72310, A0A8J3VUM7)
  UDP-N-acetyl-alpha-D-muramate + L-alanine + ATP = UDP-N-acetyl-alpha-D-muramoyl-L-alanine + ADP + phosphate + H(+) [RHEA:23372]
Member: UDP-N-acetylmuramoyl-L-alanyl-D-glutamate--2,6-diaminopimelate ligase (EC 6.3.2.13). Genes: murE (Raf01_72250, A0A8J3QY70)
  UDP-N-acetyl-alpha-D-muramoyl-L-alanyl-D-glutamate + meso-2,6-diaminopimelate + ATP = UDP-N-acetyl-alpha-D-muramoyl-L-alanyl-gamma-D-glutamyl-meso-2,6-diaminopimelate + ADP + phosphate + H(+) [RHEA:23676]
Member: UDP-N-acetylmuramoyl-tripeptide--D-alanyl-D-alanine ligase (EC 6.3.2.10). Genes: murF_2 (Raf01_72260, A0A8J3QXM0), murF_1 (Raf01_00180, A0A8J3VMY3)
  D-alanyl-D-alanine + UDP-N-acetyl-alpha-D-muramoyl-L-alanyl-gamma-D-glutamyl-meso-2,6-diaminopimelate + ATP = UDP-N-acetyl-alpha-D-muramoyl-L-alanyl-gamma-D-glutamyl-meso-2,6-diaminopimeloyl-D-alanyl-D-alanine + ADP + phosphate + H(+) [RHEA:28374]
Member: phospho-N-acetylmuramoyl-pentapeptide-transferase (EC 2.7.8.13). Genes: mraY_1 (Raf01_48270, A0A8J3QVM2), mraY_2 (Raf01_72270, A0A8J3R0D4)
  UDP-N-acetyl-alpha-D-muramoyl-L-alanyl-gamma-D-glutamyl-meso-2,6-diaminopimeloyl-D-alanyl-D-alanine + di-trans,octa-cis-undecaprenyl phosphate = di-trans,octa-cis-undecaprenyl diphospho-N-acetyl-alpha-D-muramoyl-L-alanyl-D-glutamyl-meso-2,6-diaminopimeloyl-D-alanyl-D-alanine + UMP [RHEA:28386]
Member: undecaprenyldiphospho-muramoylpentapeptide beta-N-acetylglucosaminyltransferase (EC 2.4.1.227). Genes: murG (Raf01_72300, A0A8J3R020)
  di-trans,octa-cis-undecaprenyl diphospho-N-acetyl-alpha-D-muramoyl-L-alanyl-D-glutamyl-meso-2,6-diaminopimeloyl-D-alanyl-D-alanine + UDP-N-acetyl-alpha-D-glucosamine = di-trans,octa-cis-undecaprenyl diphospho-[N-acetyl-alpha-D-glucosaminyl-(1->4)]-N-acetyl-alpha-D-muramoyl-L-alanyl-D-glutamyl-meso-2,6-diaminopimeloyl-D-alanyl-D-alanine + UDP + H(+) [RHEA:31227]
Member: lipid II isoglutaminyl synthase (glutamine-hydrolyzing) (EC 6.3.5.13); glutaminase (EC 3.5.1.2). Genes: gatD (Raf01_72180, A0A8J3VUS7)
  beta-D-GlcNAc-(1->4)-Mur2Ac(oyl-L-Ala-gamma-D-Glu-L-Lys-D-Ala-D-Ala)-di-trans,octa-cis-undecaprenyl diphosphate + L-glutamine + ATP + H2O = beta-D-GlcNAc-(1->4)-Mur2Ac(oyl-L-Ala-D-isoglutaminyl-L-Lys-D-Ala-D-Ala)-di-trans,octa-cis-undecaprenyl diphosphate + L-glutamate + ADP + phosphate + H(+) [RHEA:57928]
  L-glutamine + H2O = L-glutamate + NH4(+) [RHEA:15889]
Member: lipid II isoglutaminyl synthase (glutamine-hydrolyzing) (EC 6.3.5.13). Genes: murT (Raf01_72190, A0A8J3VU31)
  beta-D-GlcNAc-(1->4)-Mur2Ac(oyl-L-Ala-gamma-D-Glu-L-Lys-D-Ala-D-Ala)-di-trans,octa-cis-undecaprenyl diphosphate + L-glutamine + ATP + H2O = beta-D-GlcNAc-(1->4)-Mur2Ac(oyl-L-Ala-D-isoglutaminyl-L-Lys-D-Ala-D-Ala)-di-trans,octa-cis-undecaprenyl diphosphate + L-glutamate + ADP + phosphate + H(+) [RHEA:57928]
  beta-D-GlcNAc-(1->4)-Mur2Ac(oyl-L-Ala-gamma-D-O-P-Glu-L-Lys-D-Ala-D-Ala)-di-trans,octa-cis-undecaprenyl diphosphate + NH4(+) = beta-D-GlcNAc-(1->4)-Mur2Ac(oyl-L-Ala-D-isoglutaminyl-L-Lys-D-Ala-D-Ala)-di-trans,octa-cis-undecaprenyl diphosphate + phosphate + H(+) [RHEA:57932]
  beta-D-GlcNAc-(1->4)-Mur2Ac(oyl-L-Ala-gamma-D-Glu-L-Lys-D-Ala-D-Ala)-di-trans,octa-cis-undecaprenyl diphosphate + ATP = beta-D-GlcNAc-(1->4)-Mur2Ac(oyl-L-Ala-gamma-D-O-P-Glu-L-Lys-D-Ala-D-Ala)-di-trans,octa-cis-undecaprenyl diphosphate + ADP [RHEA:59488]
Other members. Genes: Raf01_40650 (A0A8J3QUE0), Raf01_56060 (A0A8J3QUS2), Raf01_51900 (A0A8J3QWC1), Raf01_79410 (A0A8J3R0U1), Raf01_10840 (A0A8J3VNJ6), Raf01_10850 (A0A8J3VP52)
